7,8-dihydroneopterin triphosphate biosynthesis in Pseudomonas protegens CHA0

Class: Cofactor biosynthesis. Proteins placed by automatic annotation (unreviewed entries).

Sub-pathway: 7,8-dihydroneopterin triphosphate from GTP
Step 1 of 1: GTP cyclohydrolase I (EC 3.5.4.16). Genes: folE1 (PFLCHA0_c09640, A0A2C9EGI1), folE2 (PFLCHA0_c23200, A0A2C9EKC4), folE3 (PFLCHA0_c44270, A0A2C9ERA4), folE4 (PFLCHA0_c61380, A0A2C9EW04)
  GTP + H2O = 7,8-dihydroneopterin 3'-triphosphate + formate + H(+) [RHEA:17473]
